# Flagellar assembly - Streptomyces coelicolor
KEGG pathway sco02040
Organism: Streptomyces coelicolor (Prokaryotes > Bacteria > Actinomycetota > Streptomyces)
Genes are placed on KEGG's reference pathway by orthology. The organism may not use every step.
Class: Cellular Processes > Cell motility

## Genes
  SC7A8.04c (SCO2465): RNA polymerase principal sigma factor [K03086]
  SC5B8.10 (SCO5820): major vegetative sigma factor [K03086]
  whiG (SCO5621): RNA polymerase sigma factor WhiG [K02405]
